Organism: Desulfosporosinus acidiphilus SJ4. Proteins placed by automatic annotation (unreviewed entries).

Sub-pathway: sirohydrochlorin from precorrin-2
Step 1 of 1: precorrin-2 dehydrogenase (EC 1.3.1.76). Genes: Desaci_1929 (I4D532)
  precorrin-2 + NAD(+) = sirohydrochlorin + NADH + 2 H(+) [RHEA:15613]

Pathway: siroheme biosynthesis (porphyrin-containing compound metabolism) in Desulfosporosinus acidiphilus SJ4.
